Organism: Hordeum vulgare
Source: MapMan bin assignment (PLAZA 5.0)

Genes assigned to this bin (1):
- Horvu_MOREX_1H01G221100

MapMan bin: RNA biosynthesis > RNA polymerase II-dependent transcription > transcription co-activation > SAGA complex > HAT histone acetyltransferase module > component GCN5/ADA4
Identifier: 15.3.4.3.1.1
Parent bin: RNA biosynthesis > RNA polymerase II-dependent transcription > transcription co-activation > SAGA complex > HAT histone acetyltransferase module
